Nicotinate and nicotinamide metabolism - Streptomyces albidoflavus
KEGG pathway salb00760
Organism: Streptomyces albidoflavus (Prokaryotes > Bacteria > Actinomycetota > Streptomyces)
Projected from a reference pathway through KEGG orthologs, so not all of it need apply to this organism.
Class: Metabolism > Metabolism of cofactors and vitamins

[NAD biosynthesis, aspartate => quinolinate => NAD (module M00115, complete in this genome)]
1) L-Aspartate => Iminoaspartate. L-Aspartate + Oxygen <=> Iminoaspartate + Hydrogen peroxide (R00481, EC 1.4.3.16). Catalysed by L-aspartate oxidase: XNR_3474. Alternatively: L-Aspartate + NAD+ <=> Iminoaspartate + NADH + H+ (R07410, EC 1.4.1.21). Catalysed by aspartate dehydrogenase: XNR_0361. Alternatively: L-Aspartate + NADP+ <=> Iminoaspartate + NADPH + H+ (R07407, EC 1.4.1.21). Catalysed by aspartate dehydrogenase: XNR_0361.
2) Iminoaspartate => Quinolinate. Quinolinate + 2 H2O + Orthophosphate <=> Iminoaspartate + Glycerone phosphate (R04292, EC 2.5.1.72). Catalysed by quinolinate synthase: XNR_4717.
3) Quinolinate => Nicotinate D-ribonucleotide. Nicotinate D-ribonucleotide + Diphosphate + CO2 <=> Quinolinate + 5-Phospho-alpha-D-ribose 1-diphosphate (R03348, EC 2.4.2.19). Catalysed by nicotinate-nucleotide pyrophosphorylase (carboxylating): XNR_3475.
4) Nicotinate D-ribonucleotide <=> Deamino-NAD+. ATP + Nicotinate D-ribonucleotide <=> Diphosphate + Deamino-NAD+ (R03005, EC 2.7.7.18). Catalysed by nicotinate-nucleotide adenylyltransferase: XNR_4358.
5) Deamino-NAD+ => NAD+. ATP + Deamino-NAD+ + L-Glutamine + H2O <=> AMP + Diphosphate + NAD+ + L-Glutamate (R00257, EC 6.3.5.1). Catalysed by NAD+ synthase (glutamine-hydrolysing): XNR_4626.

[Further reactions]
  Maleic acid <=> Fumarate (R01087, EC 5.2.1.1). Catalysed by maleate isomerase: XNR_1727.
  Succinate semialdehyde => Succinate. Succinate semialdehyde + NAD+ + H2O <=> Succinate + NADH + H+ (R00713, EC 1.2.1.16). Catalysed by succinate-semialdehyde dehydrogenase / glutarate-semialdehyde dehydrogenase: XNR_1486, XNR_0307, XNR_4663, XNR_3817.
  Succinate semialdehyde => Succinate. Succinate semialdehyde + NADP+ + H2O <=> Succinate + NADPH + H+ (R00714, EC 1.2.1.16, 1.2.1.79). Catalysed by succinate-semialdehyde dehydrogenase / glutarate-semialdehyde dehydrogenase: XNR_1486, XNR_0307, XNR_4663, XNR_3817.
  Nicotinate D-ribonucleotide <=> Nicotinate. Nicotinate D-ribonucleotide + Diphosphate + ADP + Orthophosphate <=> Nicotinate + 5-Phospho-alpha-D-ribose 1-diphosphate + ATP + H2O + H+ (R01724, EC 6.3.4.21). Catalysed by nicotinate phosphoribosyltransferase: XNR_1792.
  Nicotinate D-ribonucleotide => Nicotinate D-ribonucleoside. Nicotinate D-ribonucleotide + H2O <=> Nicotinate D-ribonucleoside + Orthophosphate (R03346, EC 3.1.3.5). Catalysed by 5'-nucleotidase: XNR_3310; 5'-nucleotidase: XNR_1749.
  Nicotinate D-ribonucleoside <=> Nicotinate. Nicotinate D-ribonucleoside + Orthophosphate <=> Nicotinate + alpha-D-Ribose 1-phosphate + H+ (R02295, EC 2.4.2.1). Catalysed by purine-nucleoside phosphorylase: XNR_4012.
  Deamino-NAD+ => Nicotinate D-ribonucleotide. Deamino-NAD+ + H2O <=> AMP + Nicotinate D-ribonucleotide (R03004, EC 3.6.1.22). Catalysed by NAD+ diphosphatase: XNR_1617.
  Nicotinamide => Nicotinate. Nicotinamide + H2O <=> Nicotinate + Ammonia (R01268, EC 3.5.1.19). Catalysed by nicotinamidase/pyrazinamidase: XNR_1793.
  NAD+ => Nicotinamide D-ribonucleotide. NAD+ + H2O <=> AMP + Nicotinamide D-ribonucleotide (R00103, EC 3.6.1.22). Catalysed by NAD+ diphosphatase: XNR_1617.
  Nicotinamide D-ribonucleotide <=> NAD+. ATP + Nicotinamide D-ribonucleotide <=> Diphosphate + NAD+ (R00137, EC 2.7.7.18). Catalysed by nicotinate-nucleotide adenylyltransferase: XNR_4358.
  NAD+ => NADP+. ATP + NAD+ <=> ADP + NADP+ (R00104, EC 2.7.1.23). Catalysed by NAD+ kinase: XNR_5040.
  NAD+ => Nicotinamide. NAD+ + Histone N6-acetyl-L-lysine + H2O <=> Nicotinamide + Histone-L-lysine + O-Acetyl-ADP-ribose + H+ (R10633, EC 2.3.1.286). Catalysed by NAD-dependent protein deacetylase/lipoamidase: XNR_0466.
  NAD+ => Nicotinamide. NAD+ + Protein N6-acetyl-L-lysine + H2O <=> Nicotinamide + Protein lysine + O-Acetyl-ADP-ribose + H+ (R10634, EC 2.3.1.286). Catalysed by NAD-dependent protein deacetylase/lipoamidase: XNR_0466.
  Nicotinamide D-ribonucleotide => Nicotinate D-ribonucleotide. Nicotinamide D-ribonucleotide + H2O <=> Nicotinate D-ribonucleotide + Ammonia (R02322, EC 3.5.1.42). Catalysed by nicotinamide-nucleotide amidase: XNR_1109.
  Nicotinamide D-ribonucleotide => Nicotinamide-beta-riboside. Nicotinamide D-ribonucleotide + H2O <=> Nicotinamide-beta-riboside + Orthophosphate (R02323, EC 3.1.3.5). Catalysed by 5'-nucleotidase: XNR_3310; 5'-nucleotidase: XNR_1749.
  Nicotinamide-beta-riboside <=> Nicotinamide. Nicotinamide-beta-riboside + Orthophosphate <=> Nicotinamide + alpha-D-Ribose 1-phosphate (R02294, EC 2.4.2.1). Catalysed by purine-nucleoside phosphorylase: XNR_4012.

[Modules complete in this genome]
  NAD biosynthesis, aspartate => quinolinate => NAD (M00115)
